RNA processing > RNA modification > adenosine deamination
Durio zibethinus, MapMan bin assignment (PLAZA 5.0)

Identifier: 16.5.1
Parent bin: RNA processing > RNA modification
Child terms with annotated genes: RNA processing > RNA modification > adenosine deamination > tRNA adenosine deaminase (TAD1) (1); RNA processing > RNA modification > adenosine deamination > TAD2-TAD3 tRNA adenosine deaminase complex (2)

RNA processing > RNA modification > adenosine deamination > tRNA adenosine deaminase (TAD1) (1):
Duzib138G1514

RNA processing > RNA modification > adenosine deamination > TAD2-TAD3 tRNA adenosine deaminase complex (2):
- Duzib170G0568
- Duzib177G0343
